Pantothenate and CoA biosynthesis - Mycoavidus sp. B2-EB
KEGG pathway myco00770
Organism: Mycoavidus sp. B2-EB (Prokaryotes > Bacteria > Betaproteobacteria > Mycoavidus)
The steps and any description are KEGG's general ones. This genome's genes are matched to them by orthology.
Class: Metabolism > Metabolism of cofactors and vitamins

Coenzyme A biosynthesis, pantothenate => CoA (module M00120, complete in this genome)
1. Pantothenate => D-4'-Phosphopantothenate. ATP + Pantothenate <=> ADP + D-4'-Phosphopantothenate (R03018, EC 2.7.1.33). Catalysed by type III pantothenate kinase: coaX (MPB2EB_1610).
2. D-4'-Phosphopantothenate => (R)-4'-Phosphopantothenoyl-L-cysteine. CTP + D-4'-Phosphopantothenate + L-Cysteine <=> CMP + Diphosphate + (R)-4'-Phosphopantothenoyl-L-cysteine (R04231, EC 6.3.2.5). Catalysed by phosphopantothenoylcysteine decarboxylase / phosphopantothenate---cysteine ligase: dfp (MPB2EB_1411).
3. (R)-4'-Phosphopantothenoyl-L-cysteine => Pantetheine 4'-phosphate. (R)-4'-Phosphopantothenoyl-L-cysteine <=> Pantetheine 4'-phosphate + CO2 (R03269, EC 4.1.1.36). Catalysed by phosphopantothenoylcysteine decarboxylase / phosphopantothenate---cysteine ligase: dfp.
4. Pantetheine 4'-phosphate <=> Dephospho-CoA. ATP + Pantetheine 4'-phosphate <=> Diphosphate + Dephospho-CoA (R03035, EC 2.7.7.3). Catalysed by pantetheine-phosphate adenylyltransferase: coaD (MPB2EB_1491).
5. Dephospho-CoA => CoA. ATP + Dephospho-CoA <=> ADP + CoA (R00130, EC 2.7.1.24). Catalysed by dephospho-CoA kinase: coaE (MPB2EB_0203).

Pantothenate biosynthesis, valine/L-aspartate => pantothenate (module M00119, partly present)
1. L-Valine <=> 3-Methyl-2-oxobutanoic acid. L-Valine + 2-Oxoglutarate <=> 3-Methyl-2-oxobutanoic acid + L-Glutamate (R01214, EC 2.6.1.42). Catalysed by branched-chain amino acid aminotransferase: ilvE (MPB2EB_1357).
2. 3-Methyl-2-oxobutanoic acid => 2-Dehydropantoate. 5,10-Methylenetetrahydrofolate + 3-Methyl-2-oxobutanoic acid + H2O <=> Tetrahydrofolate + 2-Dehydropantoate (R01226, EC 2.1.2.11). Catalysed by 3-methyl-2-oxobutanoate hydroxymethyltransferase: panB (MPB2EB_1557).
3. 2-Dehydropantoate <=> (R)-Pantoate. Reaction R02472. No gene is listed for this step.
4. New starting compound: L-Aspartate => beta-Alanine. L-Aspartate <=> beta-Alanine + CO2 (R00489, EC 4.1.1.11). Catalysed by aspartate 1-decarboxylase: panD (MPB2EB_0762).
5. (R)-Pantoate + beta-Alanine => Pantothenate. ATP + (R)-Pantoate + beta-Alanine <=> AMP + Diphosphate + Pantothenate (R02473, EC 6.3.2.1). Catalysed by pantoate--beta-alanine ligase: panC (MPB2EB_0763).

Further reactions
* CoA + Apo-[acyl-carrier protein] => Acyl-carrier protein + Adenosine 3',5'-bisphosphate. CoA + Apo-[acyl-carrier protein] <=> Adenosine 3',5'-bisphosphate + Acyl-carrier protein (R01625, EC 2.7.8.7, 2.7.8.-). Catalysed by holo-[acyl-carrier protein] synthase: acpS (MPB2EB_0512); 4'-phosphopantetheinyl transferase: MPB2EB_0747.
* Pyruvate => (S)-2-Acetolactate. (S)-2-Acetolactate + CO2 <=> 2 Pyruvate (R00226, EC 2.2.1.6). Catalysed by acetolactate synthase I/II/III large subunit: ilvI (MPB2EB_0849); acetolactate synthase I/III small subunit: ilvH (MPB2EB_0850).
* (S)-2-Acetolactate => (R)-2,3-Dihydroxy-3-methylbutanoate. (R)-2,3-Dihydroxy-3-methylbutanoate + NADP+ <=> (S)-2-Acetolactate + NADPH + H+ (R04439, EC 1.1.1.86). Catalysed by ketol-acid reductoisomerase: ilvC (MPB2EB_0851).
* (R)-2,3-Dihydroxy-3-methylbutanoate => 3-Methyl-2-oxobutanoic acid. (R)-2,3-Dihydroxy-3-methylbutanoate <=> 3-Methyl-2-oxobutanoic acid + H2O (R04441, EC 4.2.1.9). Catalysed by dihydroxy-acid dehydratase: ilvD (MPB2EB_1032).
* Pantetheine => Pantetheine 4'-phosphate. ATP + Pantetheine <=> ADP + Pantetheine 4'-phosphate (R02971, EC 2.7.1.33). Catalysed by type III pantothenate kinase: coaX.
* N-((R)-Pantothenoyl)-L-cysteine => (R)-4'-Phosphopantothenoyl-L-cysteine. ATP + N-((R)-Pantothenoyl)-L-cysteine <=> ADP + (R)-4'-Phosphopantothenoyl-L-cysteine (R04391, EC 2.7.1.33). Catalysed by type III pantothenate kinase: coaX.

Modules complete in this genome
* Valine/isoleucine biosynthesis, pyruvate => valine / 2-oxobutanoate => isoleucine (M00019)
* Coenzyme A biosynthesis, pantothenate => CoA (M00120)
